7-cyano-7-deazaguanine biosynthesis in Parasynechococcus marenigrum WH 8102

Class: Purine metabolism. Proteins placed by automatic annotation (unreviewed entries).

Member: 6-carboxytetrahydropterin synthase (EC 4.1.2.50). Genes: SYNW2201 (Q7U470), SYNW1504 (Q7U636)
  7,8-dihydroneopterin 3'-triphosphate + H2O = 6-carboxy-5,6,7,8-tetrahydropterin + triphosphate + acetaldehyde + 2 H(+) [RHEA:27966]
Member: 7-carboxy-7-deazaguanine synthase (EC 4.3.99.3). Genes: queE (SYNW2429, Q7U3K3)
  6-carboxy-5,6,7,8-tetrahydropterin + H(+) = 7-carboxy-7-carbaguanine + NH4(+) [RHEA:27974]
